Pathway: Primary immunodeficiency - Perognathus longimembris pacificus (Pacific pocket mouse)
KEGG pathway plop05340
Organism: Perognathus longimembris pacificus (Pacific pocket mouse) (Eukaryotes > Animals > Mammals > Rodents)
Genes are placed on KEGG's reference pathway by orthology. The organism may not use every step.
Class: Human Diseases > Immune disease

Genes
Ada (125353814): adenosine deaminase [K01488; EC 3.5.4.4]
Cd40 (125353853): tumor necrosis factor receptor superfamily member 5 [K03160]
Cd40lg (125343633): tumor necrosis factor ligand superfamily member 5 [K03161]
Ung (125349022): uracil-DNA glycosylase [K03648; EC 3.2.2.27]
Il2rg (125343243): cytokine receptor common subunit gamma [K05070]
Il7r (125367735): interleukin-7 receptor subunit alpha [K05072]
Tnfrsf13b (125365814): tumor necrosis factor receptor superfamily member 13B [K05150]
Tap1 (125353513): ATP-binding cassette, subfamily B (MDR/TAP), member 2 [K05653; EC 7.4.2.14]
Tap2 (125352721): ATP-binding cassette, subfamily B (MDR/TAP), member 3 [K05654; EC 7.4.2.14]
Lck (125354858): tyrosine-protein kinase Lck [K05856; EC 2.7.10.2]
125349618: T-cell surface glycoprotein CD3 delta chain [K06450]
125347803: T-cell surface glycoprotein CD3 epsilon chain [K06451]
Cd8a (125355949): T-cell surface glycoprotein CD8 alpha chain [K06458]
Cd8b (125355948): T-cell surface glycoprotein CD8 beta chain [K06459]
Cd19 (125340339): B-lymphocyte antigen CD19 isoform X1 [K06465]
Ptprc (125360230): receptor-type tyrosine-protein phosphatase C [K06478; EC 3.1.3.48]
Cd79a (125368348): B-cell antigen receptor complex-associated protein alpha chain [K06506]
Icos (125350373): inducible T-cell co-stimulator [K06713]
Ikbkg (125343265): NF-kappa-B essential modulator isoform X1 [K07210]
125356042: tyrosine-protein kinase ZAP-70 [K07360; EC 2.7.10.2]
Btk (125343604): tyrosine-protein kinase BTK [K07370; EC 2.7.10.2]
Blnk (125346216): B-cell linker protein [K07371]
Ciita (125340311): MHC class II transactivator isoform X1 [K08060; EC 2.7.11.1]
Rfx5 (125359528): DNA-binding protein RFX5 isoform X1 [K08061]
Rfxank (125348946): regulatory factor X-associated ankyrin-containing protein [K08062]
Rfxap (125347601): regulatory factor X-associated protein [K08063]
Aire (125351586): LOW QUALITY PROTEIN: autoimmune regulator [K10603]
Rag1 (125362200): V(D)J recombination-activating protein 1 [K10628; EC 2.3.2.27]
Dclre1c (125366780): DNA cross-link repair 1C protein [K10887; EC 3.1.-.-]
Rag2 (125361678): recombination-activating protein 2 [K10988]
Jak3 (125348908): tyrosine-protein kinase JAK3 isoform X1 [K11218; EC 2.7.10.2]
Orai1 (125349150): calcium release-activated calcium channel protein 1 [K16056]
